Or1m1
Organism: Mus musculus (translated from human by orthology)
Evidence: text mining, prediction, high-throughput screens or automatic expansion of pathway diagrams; not curated as such by hand
Identifier: Q8VFM9
Protein name: Olfactory receptor 1M1

Text-mined or predicted regulation:
Transcription factors without a cited paper, each regulates transcription of Or1m1: Cebpa [HOCOMOCO, PAZAR, DoRothEA confidence C]; Ctcf, Esr1, Fos, Foxa1, Gata2, Stat1, Tfap2c, Tp53 [PAZAR, DoRothEA confidence D]